Organism: Danio rerio

Inferred computationally, by protein orthology, from the curated human pathway; names of forms and residue numbers follow that pathway's proteins.

Steps in order:

Step 1: GAB1 phosphorylation by EGFR kinase
EGF-like ligands:p-6Y-EGFR:GRB2:GAB1 [plasma membrane] + 5 ATP [cytosol] → EGF-like ligands:p-6Y-EGFR:GRB2:p-5Y-GAB1 [plasma membrane] + 5 ADP [cytosol]
Enzyme or catalyst: EGF-like ligands:p-6Y-EGFR:GRB2:GAB1 [plasma membrane], transmembrane receptor protein tyrosine kinase activity (active unit: p-6Y-EGFR (egfra)) (EC 2.7.10.1)
Where:
  EGF-like ligands:p-6Y-EGFR:GRB2:GAB1 = complex of EGF-like ligands:p-6Y EGFR dimer, Ghost homologue of GRB2:GAB1,GRB2:GAB1:PIP3
  EGF-like ligands:p-6Y EGFR dimer = complex of 2 EGF-like ligands, 2 p-6Y-EGFR (egfra)
  EGF-like ligands = any of areg(40-89), hbegfa(101-187), EPGN(23-154), BTC(32-111)
  p-6Y-EGFR (egfra): with O4'-phospho-L-tyrosine at 1016, O4'-phospho-L-tyrosine at 1069, O4'-phospho-L-tyrosine at 1092, O4'-phospho-L-tyrosine at 1110, O4'-phospho-L-tyrosine at 1172, O4'-phospho-L-tyrosine at 1197
  EGF-like ligands:p-6Y-EGFR:GRB2:p-5Y-GAB1 = complex of EGF-like ligands:p-6Y EGFR dimer, Ghost homologue of GRB2:p-5Y-GAB1,GRB2:p-5Y-GAB1:PIP3
References, PMID: 15231819, 9890893
Leads to: step 2

Step 2: PI3K binds to EGF:EGFR:GRB2:GAB1
EGF-like ligands:p-6Y-EGFR:GRB2:p-5Y-GAB1 [plasma membrane] + PIK3CA:PIK3R1 [cytosol] → EGF-like ligands:p-6Y-EGFR:GRB2:p-5Y-GAB1:PI3K [plasma membrane]
Where:
  PIK3CA:PIK3R1 = complex of PIK3R1, PIK3CA
  EGF-like ligands:p-6Y-EGFR:GRB2:p-5Y-GAB1:PI3K = complex of EGF-like ligands:p-6Y-EGFR:GRB2:p-5Y-GAB1, PIK3CA:PIK3R1
References, PMID: 11606067, 19805105, 10648629, 21827948
Leads to: step 3
Leads on, in another pathway, to: PI3K phosphorylates PIP2 to PIP3

Step 3: PI3K converts phosphatidylinositol-4,5-bisphosphate (PIP2) to phosphatidylinositol-3,4,5-trisphosphate (PIP3)
PIP2 [plasma membrane] + ATP [cytosol] → PIP3 [plasma membrane] + ADP [cytosol]
Enzyme or catalyst: EGF-like ligands:p-6Y-EGFR:GRB2:p-5Y-GAB1:PI3K [plasma membrane], 1-phosphatidylinositol-4,5-bisphosphate 3-kinase activity (active unit: PIK3CA) (EC 2.7.1.153)
Where:
  PIP2 = 1-phosphatidyl-1D-myo-inositol 4,5-bisphosphate(5-)
  PIP3 = 1-phosphatidyl-1D-myo-inositol 3,4,5-trisphosphate(7-)
References, PMID: 10648629

Participating genes (7): A0A0R4INZ6, F1RB57, egfra, epgn, hbegfa, pik3ca, pik3r1

Pathway: GAB1 signalosome
Reactome R-DRE-180292

Parent pathway: Signaling by EGFR

References, PMID: 15550174